XMP biosynthesis via de novo pathway in Frisingicoccus caecimuris

Class: Purine metabolism. Proteins placed by automatic annotation (unreviewed entries).

Sub-pathway: XMP from IMP
Step 1 of 1: IMP dehydrogenase (EC 1.1.1.205). Genes: guaB (EV212_10596, A0A4R2LDM1)
  IMP + NAD(+) + H2O = XMP + NADH + H(+) [RHEA:11708]
